9544 (GEMsforTrophicLevels): Tryptophan metabolism
Organism: Macaca mulatta
18 reactions and 21 genes.

- crotonyl-CoA + H2O -> (S)-3-hydroxybutyryl-CoA in the mitochondria. HMR_3164 (EC 4.2.1.17), encoded by HADHA and ECHS1 and EHHADH. PMID 1735445, 8012501, 8188243, 13295248.
- (S)-3-hydroxybutyryl-CoA + NAD+ -> acetoacetyl-CoA + H+ + NADH in the mitochondria. HMR_3166 (EC 1.1.1.35, 1.1.1.211), encoded by HADHA and HSD17B10 and HADH. PMID 10231530, 10329704, 1651711, 1735445, 6773478, 7150615, 8188243, 8687463, 9553139.
- 2-amino-3-carboxymuconate semialdehyde -> H+ + H2O + quinolinate in the cytosol. HMR_4250, no gene assigned.
- 3-hydroxy-L-kynurenine + H+ -> 3-hydroxykynurenamine + CO2 in the cytosol. HMR_8091 (EC 4.1.1.28), encoded by DDC.
- 3-hydroxykynurenamine + O2 -> 4,8-dihydroxyquinoline + H+ + H2O2 + NH3 in the cytosol. HMR_8092 (EC 1.4.3.4), encoded by MAOA or MAOB.
- H2O + indole-3-acetaldehyde + NAD+ -> 2 H+ + indoleacetate + NADH in the mitochondria. HMR_8563 (EC 1.2.1.4, 1.2.1.5), encoded by ALDH1B1 or ALDH7A1.
- AKG + kynurenine -> 4-(2-aminophenyl)-2,4-dioxobutanoate + glutamate in the cytosol. HMR_8564 (EC 2.6.1.7), encoded by KYAT3 or AADAT or ENSMMUG00000021848 or KYAT1.
- 4-(2-aminophenyl)-2,4-dioxobutanoate -> 4-hydroxy-2-quinolinecarboxylic acid + H2O in the cytosol. HMR_8565, no gene assigned.
- H+ + melatonin + NADPH + O2 -> 6-hydroxymelatonin + H2O + NADP+ in the cytosol. HMR_8566 (EC 1.14.14.1), encoded by CYP1B1 or CYP1A2 or CYP1A1.
- H2O + melatonin <-> 6-hydroxymelatonin + 2 H+ in the cytosol. RE2426 (EC 3.4.21.59), no gene assigned. PMID 12044950.
- AKG + kynurenine <-> glutamate + H2O + 4-hydroxy-2-quinolinecarboxylic acid in the mitochondria. Kynurenine-Oxoglutarate Transaminase (EC 2.6.1.7), encoded by KYAT3 or AADAT. PMID 10756023.
- AKG + 3-hydroxy-L-kynurenine <-> glutamate + H2O + xanthurenate in the mitochondria. Kynurenine-Oxoglutarate Transaminase (EC 2.6.1.7), encoded by AADAT. PMID 10559215, 8908429.
- NADP+ + 5-hydroxytryptophol <-> H+ + NADPH + 5-hydroxyindoleacetaldehyde in the mitochondria. Alcohol Dehydrogenase (EC 1.1.1.1), encoded by ADHFE1. PMID 10336614.
- H2O + NAD+ + 5-hydroxyindoleacetaldehyde -> 2 H+ + NADH + 5-hydroxyindoleacetate in the mitochondria. 5-Hydroxyindoleacetaldehyde:NAD+ Oxidoreductase, Mitochondrial (EC 1.5.1.12), encoded by ALDH4A1 or ALDH1B1. PMID 11306106.
- 4 H+ + 3 melatonin + 4 O2- -> 3 formyl-N-acetyl-5-methoxykynurenamine + 2 H2O in the cytosol. RE2439 (EC 2.5.1.18), no gene assigned. PMID 12044950.
- GSH + 3-hydroxykynurenine-O-beta-D-glucoside <-> H2O + glutathionyl-3-hydroxykynurenine glucoside in the mitochondria. Glutathione Transferase (EC 2.5.1.18), encoded by GSTZ1 or MGST1. PMID 10409626.
- H2O + melatonin <-> H+ + melatonin radical in the cytosol. RE2601C (EC 3.4.15.1), no gene assigned. PMID 12044950.
- melatonin radical -> cyclic-3-hydroxymelatonin + H+ in the cytosol. RE2746C, no gene assigned. PMID 12044950.

Genes: HADHA, ECHS1, EHHADH, HSD17B10, HADH, DDC, MAOA, MAOB, ALDH1B1, ALDH7A1, KYAT3, AADAT, ENSMMUG00000021848, KYAT1, CYP1B1, CYP1A2, CYP1A1, ALDH4A1, ADHFE1, GSTZ1, MGST1